AGORA2 Jonquetella anthropi DSM 22815: Vitamin B6 metabolism
Organism: Jonquetella anthropi DSM 22815
3 reactions and 3 genes.
Reactions are grouped by the subsystem they have in other AGORA2 strains.

reaction | equation | compartment | EC | gene rule | PMID
4-Hydroxy-L-threonine synthase | H2O + O-Phospho-4-hydroxy-L-threonine → 4-Hydroxy-L-threonine + phosphate | cytoplasm | 4.2.3.1 | JONANDRAFT_RS07685 or JONANDRAFT_RS07355 | -
Erythrose 4-phosphate dehydrogenase | D-Erythrose 4-phosphate + H2O + NAD+ ⇌ 4-Phospho-D-erythronate + 2 H+ + NADH | cytoplasm | 1.2.1.72 | JONANDRAFT_RS05530 | -
Pyridoxine biosynthesis glutamine amidotransferase | Glyceraldehyde 3-phosphate + L-glutamine + D-ribulose 5-phosphate(2-) → L-glutamate + 3 H2O + H+ + phosphate + Pyridoxal 5-phosphate | cytoplasm | 2.4.2.- | - | -